Organism: [Clostridium] innocuum 2959. Proteins placed by automatic annotation (unreviewed entries).

Sub-pathway: propanoate from L-threonine
Step 1 of 4: threonine ammonia-lyase (EC 4.3.1.19). Genes: HMPREF1094_03048 (N9V3Z4), HMPREF1094_02676 (N9V6I2)
  L-threonine = 2-oxobutanoate + NH4(+) [RHEA:22108]

Pathway: L-threonine degradation via propanoate pathway (amino-acid degradation) in [Clostridium] innocuum 2959.
